# Protein homeostasis > protein quality control > plastidial Hsp70 chaperone system > chaperone (cpHsc70)

Organism: Tarenaya hassleriana
Source: MapMan bin assignment (PLAZA 5.0)

Genes assigned to this bin (2):
- THA.LOC104809030
- THA.LOC104806718

Identifier: 19.1.4.1
Parent bin: Protein homeostasis > protein quality control > plastidial Hsp70 chaperone system
